One subsystem of Path2Models BMID000000141663, a genome-scale metabolic model of Cronobacter turicensis (strain DSM 18703 / LMG 23827 / z3032): 4 reactions and 5 genes.
The model assigns no subsystems; reactions are grouped by the KEGG pathway of their KEGG reaction, so a group may be only a fragment of its pathway. Arrows are two-way because the pipeline did not curate directions.

reaction | equation | compartment | EC | gene rule | PMID
L-methionine:2-oxo-acid aminotransferase | 4-methylthio-2-oxobutanoate + an L-amino acid ⇌ a 2-oxocarboxylate + L-methionine zwitterion | intracellular | 2.6.1.-, 2.6.1.88 | MetaCyc_GI0P_1280_MONOMER | -
L-Valine:2-oxoglutarate aminotransferase | 3-methyl-2-oxobutanoate + L-glutamate ⇌ L-valine zwitterion + 2-oxoglutarate | intracellular | 2.6.1.42, 2.6.1.6 | CTU_02090 or CTU_29160 or CTU_40810 or MetaCyc_GI0P_217_MONOMER | -
L-Isoleucine:2-oxoglutarate aminotransferase | 2-oxoglutarate + L-isoleucine zwitterion ⇌ (S)-3-methyl-2-oxovalerate + L-glutamate | intracellular | 2.6.1.42, 2.6.1.67 | CTU_02090 or MetaCyc_GI0P_217_MONOMER | -
L-Leucine:2-oxoglutarate aminotransferase | 4-methyl-2-oxopentanoate + L-glutamate ⇌ L-leucine zwitterion + 2-oxoglutarate | intracellular | 2.6.1.42, 2.6.1.6, 2.6.1.67 | CTU_02090 or MetaCyc_GI0P_217_MONOMER | -

Genes: CTU_02090, CTU_29160, CTU_40810, MetaCyc_GI0P_217_MONOMER, MetaCyc_GI0P_1280_MONOMER

Subsystem: Glucosinolate biosynthesis